Pathway: Glycosaminoglycan biosynthesis - keratan sulfate - Bufo bufo (common toad)
KEGG pathway bbuf00533
Organism: Bufo bufo (common toad) (Eukaryotes > Animals > Amphibians > Anura)
The steps and any description are KEGG's general ones. This genome's genes are matched to them by orthology.
Class: Metabolism > Glycan biosynthesis and metabolism

Keratan sulfate (KS) is a glycosaminoglycan with the basic disaccharide unit of N-acetyllactosamine, Gal(b1-4)GlcNAc(b1-3), with sulfate esters at C-6 of GlcNAc and Gal residues. There are two types of KS distinguished by the protein linkage: type I for N-linked via the N-glycan core structure and type II for O-linked via the O-glycan core 2 structure.

Genes
- FUT8 (120981911): alpha-(1,6)-fucosyltransferase [K00717; EC 2.4.1.68]
- B3GNT2 (120999279): N-acetyllactosaminide beta-1,3-N-acetylglucosaminyltransferase 2 [K00741; EC 2.4.1.149]
- ST3GAL1 (121001212): CMP-N-acetylneuraminate-beta-galactosamide- alpha-2,3-sialyltransferase 1 [K00780; EC 2.4.3.2, 2.4.3.4]
- ST3GAL3 (120979225): CMP-N-acetylneuraminate-beta-1,4-galactoside alpha-2,3-sialyltransferase isoform X1 [K00781; EC 2.4.3.6]
- CHST1 (120980512): carbohydrate sulfotransferase 1 [K01022; EC 2.8.2.21]
- 121003942: carbohydrate sulfotransferase 1-like [K01022; EC 2.8.2.21]
- ST3GAL2 (120980517): CMP-N-acetylneuraminate-beta-galactosamide- alpha-2,3-sialyltransferase 2 [K03368; EC 2.4.3.2, 2.4.3.4]
- CHST2 (120997784): carbohydrate 6-sulfotransferase 2 [K04745; EC 2.8.2.-]
- 120989596: beta-1,4-galactosyltransferase 1-like [K07966; EC 2.4.1.22, 2.4.1.90, 2.4.1.38, 2.4.1.-]
- B4GALT1 (120989622): beta-1,4-galactosyltransferase 1 [K07966; EC 2.4.1.22, 2.4.1.90, 2.4.1.38, 2.4.1.-]
- B4GALT2 (120979298): beta-1,4-galactosyltransferase 2 [K07967; EC 2.4.1.22, 2.4.1.90, 2.4.1.38, 2.4.1.-]
- B4GALT3 (120982350): beta-1,4-galactosyltransferase 3 [K07968; EC 2.4.1.90, 2.4.1.38, 2.4.1.-]
- 120992648: beta-1,4-galactosyltransferase 3-like [K07968; EC 2.4.1.90, 2.4.1.38, 2.4.1.-]
- 120994388: beta-1,4-galactosyltransferase 3-like [K07968; EC 2.4.1.90, 2.4.1.38, 2.4.1.-]
- 120994390: beta-1,4-galactosyltransferase 3-like [K07968; EC 2.4.1.90, 2.4.1.38, 2.4.1.-]
- 120994391: beta-1,4-galactosyltransferase 3-like [K07968; EC 2.4.1.90, 2.4.1.38, 2.4.1.-]
- B4GALT4 (120994392): beta-1,4-galactosyltransferase 4 [K07969; EC 2.4.1.90, 2.4.1.275, 2.4.1.-]
- B3GNT7 (120998022): beta-1,3-N-acetylglucosaminyltransferase 7 [K09664; EC 2.4.1.-]
- 120998582: beta-1,3-N-acetylglucosaminyltransferase 7 [K09664; EC 2.4.1.-]
- 120977714: carbohydrate sulfotransferase 6-like [K09671; EC 2.8.2.-]
